One subsystem of EMBL GEMs Bacillus vietnamensis NBRC 101237, a genome-scale metabolic model of Bacillus vietnamensis NBRC 101237: 11 reactions and 14 genes.
The model file names no subsystems; reactions are grouped by the subsystem or pathway that their identifiers have in BiGG, VMH, KEGG or MetaCyc, so a group may be only a fragment of its pathway.

1. D-serine dehydrogenase
   NADP+ + D-Serine ⇌ 2-Aminomalonate semialdehyde + H+ + NADPH  (cytosol)
   Genes: WP_061811052.1

2. L-serine dehydrogenase, EC 1.1.1.276
   NADP+ + L-Serine ⇌ 2-Aminomalonate semialdehyde + H+ + NADPH  (cytosol)
   Genes: WP_061811052.1

3. Glycerate kinase, EC 2.7.1.31
   ATP + (R)-Glycerate → D-Glycerate 2-phosphate + ADP + H+  (cytosol)
   Genes: WP_061811015.1

4. Phosphoglycerate dehydrogenase, EC 1.1.1.95
   3-Phospho-D-glycerate + NAD+ → 3-Phosphohydroxypyruvate + H+ + NADH  (cytosol)
   Genes: BN987_RS14930 [WP_034762616_1] or BN987_RS18470 [WP_034764340_1]

5. Phosphoserine transaminase, EC 2.6.1.52
   3-Phosphohydroxypyruvate + L-Glutamate → 2-Oxoglutarate + O-Phospho-L-serine  (cytosol)
   Genes: serC [WP_034764669_1] or WP_061810250.1

6. Phosphoserine phosphatase (L-serine), EC 3.1.3.3
   H2O + O-Phospho-L-serine → Phosphate + L-Serine  (cytosol)
   Genes: BN987_RS15305 [WP_034763047_1]

7. Glycine hydroxymethyltransferase, reversible, EC 2.1.2.1
   L-Serine + 5,6,7,8-Tetrahydrofolate ⇌ Glycine + H2O + 5,10-Methylenetetrahydrofolate  (cytosol)
   Genes: WP_061808907.1

8. Glycine C-acetyltransferase, EC 2.3.1.37
   Acetyl-CoA + Glycine ⇌ L-2-Amino-3-oxobutanoate + CoA  (cytosol)
   Genes: WP_061811033.1

9. L-serine deaminase, EC 4.3.1.19
   L-Serine → Ammonium + Pyruvate  (cytosol)
   Genes: WP_061810038.1 or (sdaAA [WP_034755730_1] and sdaAB [WP_034755733_1])

10. D-serine deaminase, EC 4.3.1.18
   D-Serine → Ammonium + Pyruvate  (cytosol)
   Genes: WP_061811414.1

11. L-threonine dehydrogenase, EC 1.1.1.103
   NAD+ + L-Threonine → L-2-Amino-3-oxobutanoate + H+ + NADH  (cytosol)
   Genes: WP_061811193.1

Subsystem: Glycine and Serine Metabolism